Inositol phosphate metabolism - Paenalkalicoccus suaedae
KEGG pathway psua00562
Organism: Paenalkalicoccus suaedae (Prokaryotes > Bacteria > Bacilli > Paenalkalicoccus)
Derived from the reference map by orthology, which does not show that the pathway is active here.
Class: Metabolism > Carbohydrate metabolism

[Reactions]
- 1D-myo-Inositol 3-phosphate => myo-Inositol. 1D-myo-Inositol 3-phosphate + H2O <=> myo-Inositol + Orthophosphate (R01187, EC 3.1.3.25). Catalysed by myo-inositol-1(or 4)-monophosphatase: FLK61_33285.
- Inositol 1-phosphate => myo-Inositol. Inositol 1-phosphate + H2O <=> myo-Inositol + Orthophosphate (R01185, EC 3.1.3.25). Catalysed by myo-inositol-1(or 4)-monophosphatase: FLK61_33285.
- Glycerone phosphate => D-Glyceraldehyde 3-phosphate. D-Glyceraldehyde 3-phosphate <=> Glycerone phosphate (R01015, EC 5.3.1.1). Catalysed by triosephosphate isomerase (TIM): FLK61_37020.
- myo-Inositol 4-phosphate => myo-Inositol. myo-Inositol 4-phosphate + H2O <=> myo-Inositol + Orthophosphate (R01186, EC 3.1.3.25). Catalysed by myo-inositol-1(or 4)-monophosphatase: FLK61_33285.
- scyllo-Inositol <=> 2,4,6/3,5-Pentahydroxycyclohexanone. scyllo-Inositol + NADP+ <=> 2,4,6/3,5-Pentahydroxycyclohexanone + NADPH + H+ (R09954, EC 1.1.1.-). Catalysed by scyllo-inositol 2-dehydrogenase (NADP+): FLK61_24970.
